UMP biosynthesis via de novo pathway in Paramicrobacterium humi

Class: Pyrimidine metabolism. Proteins placed by automatic annotation (unreviewed entries).

Sub-pathway: (S)-dihydroorotate from bicarbonate
Step 1 of 3: carbamoyl-phosphate synthase (glutamine-hydrolyzing) (EC 6.3.5.5); glutaminase (EC 3.5.1.2). Genes: carA (SAMN04489806_2909, A0A1H4QSX0)
  hydrogencarbonate + L-glutamine + 2 ATP + H2O = carbamoyl phosphate + L-glutamate + 2 ADP + phosphate + 2 H(+) [RHEA:18633]
  L-glutamine + H2O = L-glutamate + NH4(+) [RHEA:15889]
Step 1 of 3: carbamoyl-phosphate synthase (glutamine-hydrolyzing) (EC 6.3.5.5); carbamoyl-phosphate synthase (ammonia) (EC 6.3.4.16). Genes: carB (SAMN04489806_2910, A0A1H4QT23)
  hydrogencarbonate + L-glutamine + 2 ATP + H2O = carbamoyl phosphate + L-glutamate + 2 ADP + phosphate + 2 H(+) [RHEA:18633]
  hydrogencarbonate + NH4(+) + 2 ATP = carbamoyl phosphate + 2 ADP + phosphate + 2 H(+) [RHEA:18029]
Step 2 of 3: aspartate carbamoyltransferase (EC 2.1.3.2). Genes: pyrB (SAMN04489806_2906, A0A1H4QT53)
  carbamoyl phosphate + L-aspartate = N-carbamoyl-L-aspartate + phosphate + H(+) [RHEA:20013]
Step 3 of 3: dihydroorotase (EC 3.5.2.3). Genes: pyrC (SAMN04489806_2907, A0A1H4QSU1)
  (S)-dihydroorotate + H2O = N-carbamoyl-L-aspartate + H(+) [RHEA:24296]

Sub-pathway: orotate from (S)-dihydroorotate (quinone route)
Step 1 of 1: dihydroorotate dehydrogenase (quinone) (EC 1.3.5.2). Genes: pyrD (SAMN04489806_3040, A0A1H4R9I3)
  (S)-dihydroorotate + a quinone = orotate + a quinol [RHEA:30187]

Sub-pathway: UMP from orotate
Step 1 of 2: orotate phosphoribosyltransferase (EC 2.4.2.10). Genes: pyrE (SAMN04489806_1790, A0A1H4M9K0)
  orotidine 5'-phosphate + diphosphate = orotate + 5-phospho-alpha-D-ribose 1-diphosphate [RHEA:10380]
Step 2 of 2: orotidine-5'-phosphate decarboxylase (EC 4.1.1.23). Genes: SAMN04489806_2911 (A0A1H4QT91)
  orotidine 5'-phosphate + H(+) = UMP + CO2 [RHEA:11596]
